A KEGG organism pathway
Organism: Chroicocephalus ridibundus (black-headed gull) (Eukaryotes > Animals > Birds > other Neoaves)
The steps and any description are KEGG's general ones. This genome's genes are matched to them by orthology.
Only part of this genome's gene assignments is listed here.

## Reactions
* Morphine (BAN) => Morphine-3-glucuronide. Morphine + UDP-glucuronate <=> Morphine-3-glucuronide + UDP (R08262, EC 2.4.1.17). Catalysed by glucuronosyltransferase: 134518349.
* Morphine (BAN) => Morphine-6-glucuronide. Morphine + UDP-glucuronate <=> Morphine-6-glucuronide + UDP (R08263, EC 2.4.1.17). Catalysed by glucuronosyltransferase: 134518349.
* Codeine (USP) => Codeine-6-glucuronide. UDP-glucuronate + Codeine <=> UDP + Codeine-6-glucuronide (R08261, EC 2.4.1.17). Catalysed by glucuronosyltransferase: 134518349.
* Aldophosphamide => 4-Glutathionyl cyclophosphamide. Aldophosphamide + Glutathione <=> 4-Glutathionyl cyclophosphamide + H2O (R08280, EC 2.5.1.18). Catalysed by prostaglandin-H2 D-isomerase / glutathione transferase: HPGDS (134516112); glutathione S-transferase kappa 1: GSTK1 (134524321).
* Aldophosphamide => Alcophosphamide. Aldophosphamide + NADH + H+ <=> Alcophosphamide + NAD+ (R08281, EC 1.1.1.1). Catalysed by S-(hydroxymethyl)glutathione dehydrogenase / alcohol dehydrogenase: 134515878.
* Aldophosphamide => Carboxyphosphamide. Aldophosphamide + NAD+ + H2O <=> Carboxyphosphamide + NADH + H+ (R08282, EC 1.2.1.5). Catalysed by aldehyde dehydrogenase (NAD(P)+): 134514955.
* Aldophosphamide => Carboxyphosphamide. Aldophosphamide + NADP+ + H2O <=> Carboxyphosphamide + NADPH + H+ (R08283, EC 1.2.1.5). Catalysed by aldehyde dehydrogenase (NAD(P)+): 134514955.
* 2-Phenyl-1,3-propanediol monocarbamate => 3-Carbamoyl-2-phenylpropionaldehyde. 2-Phenyl-1,3-propanediol monocarbamate + NAD+ <=> 3-Carbamoyl-2-phenylpropionaldehyde + NADH + H+ (R08306, EC 1.1.1.1). Catalysed by S-(hydroxymethyl)glutathione dehydrogenase / alcohol dehydrogenase: 134515878.
* 3-Carbamoyl-2-phenylpropionaldehyde => 3-Carbamoyl-2-phenylpropionic acid. 3-Carbamoyl-2-phenylpropionaldehyde + NAD+ + H2O <=> 3-Carbamoyl-2-phenylpropionic acid + NADH + H+ (R08307, EC 1.2.1.5). Catalysed by aldehyde dehydrogenase (NAD(P)+): 134514955.
* 4-Hydroxy-5-phenyltetrahydro-1,3-oxazin-2-one => 5-Phenyl-1,3-oxazinane-2,4-dione. 4-Hydroxy-5-phenyltetrahydro-1,3-oxazin-2-one + NAD+ <=> 5-Phenyl-1,3-oxazinane-2,4-dione + NADH + H+ (R08310, EC 1.1.1.1). Catalysed by S-(hydroxymethyl)glutathione dehydrogenase / alcohol dehydrogenase: 134515878.
* Didemethylcitalopram => Citalopram aldehyde. Didemethylcitalopram + H2O + Oxygen <=> Citalopram aldehyde + Ammonia + Hydrogen peroxide (R08348, EC 1.4.3.4). Catalysed by monoamine oxidase: 134519803.
* Demethylcitalopram => Citalopram aldehyde. Demethylcitalopram + Oxygen + H2O <=> Citalopram aldehyde + Methylamine + Hydrogen peroxide (R08347, EC 1.4.3.4). Catalysed by monoamine oxidase: 134519803.
* Citalopram (USP/INN) => Citalopram aldehyde. Citalopram + Oxygen + H2O <=> Citalopram aldehyde + Dimethylamine + Hydrogen peroxide (R08346, EC 1.4.3.4). Catalysed by monoamine oxidase: 134519803.

Name of this pathway: Drug metabolism - cytochrome P450 - Chroicocephalus ridibundus (black-headed gull)
KEGG pathway crid00982
Class: Metabolism > Xenobiotics biodegradation and metabolism
